One subsystem of 106648.100 (emmamglass/ProbioticsAndWomensHealth), a genome-scale metabolic model of Acinetobacter bereziniae: 9 reactions and 31 genes.
The model file names no subsystems; reactions are grouped by the subsystem or pathway that their identifiers have in BiGG, VMH, KEGG or MetaCyc, so a group may be only a fragment of its pathway.
Gene identifiers with a prefix, such as cste:H3L98_00110, appear to be sequence matches in KEGG and can belong to other species.

reaction | equation | compartment | EC | gene rule | PMID
3-aminopropanal:NAD+ oxidoreductase | 3-Aminopropanal + H2O + NAD <-> beta-Alanine + NADH + 2 H+ | cytosol | 1.2.1.-, 1.2.1.19, 1.2.1.3 | cste:H3L98_00110 or aber:BSR55_03765 or sld:T261_0279 or bxe:Bxe_A0172 | -
3-Aminopropanoate:2-oxoglutarate aminotransferase | 2-Oxoglutarate + beta-Alanine <-> L-Glutamate + 3-Oxopropanoate | cytosol | 2.6.1.19, 2.6.1.55 | aber:BSR55_03775 or aber:BSR55_14435 | -
3-Oxopropanoate:NAD+ oxidoreductase (decarboxylating, | NAD + CoA + 3-Oxopropanoate <-> NADH + CO2 + Acetyl-CoA | cytosol | 1.2.1.18, 1.2.1.27 | aber:BSR55_10910 or aber:BSR55_08000 or aber:BSR55_14360 | -
3-Oxopropanoate:NADP+ oxidoreductase (decarboxylating, | NADP + CoA + 3-Oxopropanoate <-> NADPH + CO2 + Acetyl-CoA | cytosol | 1.2.1.18 | aber:BSR55_10910 or aber:BSR55_08000 or aber:BSR55_14360 | -
Beta-Alanine--Pyruvate Aminotransferase | L-Alanine + 3-Oxopropanoate <-> Pyruvate + beta-Alanine | cytosol | 2.6.1.18 | aber:BSR55_14365 | -
Pantoate:Beta-Alanine Ligase (Amp-Forming) | ATP + beta-Alanine + Pantoate -> PPi + AMP + 2 H+ + PAN | cytosol | 6.3.2.1 | aber:BSR55_03005 | -
L-Aspartate 1-Carboxy-Lyase (Beta-Alanine-Forming) | L-Aspartate + H+ -> beta-Alanine + CO2 | cytosol | 4.1.1.11, 4.1.1.15 | adv:DJ533_06545 | -
3-Hydroxypropionyl-CoA hydro-lyase | 3-Hydroxypropanoyl-CoA <-> H2O + Acrylyl-CoA | cytosol | 4.2.1.116, 4.2.1.17 | aber:BSR55_04705 or pspg:AK823_06965 or aber:BSR55_10890 or aber:BSR55_19740 or aber:BSR55_18085 or dex:HWD60_13890 or lfa:LFA_0934 | -
Propanoyl-Coa:(Acceptor) 2,3-Oxidoreductase | Acrylyl-CoA + FADH2 -> FAD + Propionyl-CoA | cytosol | 1.3.99.3 | aber:BSR55_10480 or bme:BMEII0495 or ret:RHE_CH00557 or rrs:RoseRS_2972 or aber:BSR55_13470 or aber:BSR55_11115 or fre:Franean1_4497 or eke:EK0264_13625 or swi:Swit_1836 or aber:BSR55_18410 or aber:BSR55_18415 or ncy:NOCYR_3731 | -

Genes: aber:BSR55_10480, bme:BMEII0495, ret:RHE_CH00557, rrs:RoseRS_2972, aber:BSR55_13470, aber:BSR55_11115, fre:Franean1_4497, eke:EK0264_13625, swi:Swit_1836, aber:BSR55_18410, aber:BSR55_18415, ncy:NOCYR_3731, cste:H3L98_00110, aber:BSR55_03765, sld:T261_0279, bxe:Bxe_A0172, aber:BSR55_03775, aber:BSR55_14435, adv:DJ533_06545, aber:BSR55_04705, pspg:AK823_06965, aber:BSR55_10890, aber:BSR55_19740, aber:BSR55_18085, dex:HWD60_13890, lfa:LFA_0934, aber:BSR55_10910, aber:BSR55_08000, aber:BSR55_14360, aber:BSR55_14365, aber:BSR55_03005

Subsystem: beta-Alanine metabolism